Polypeptide chain elongation in Pseudoduganella violacea

Class: Protein biosynthesis. Proteins placed by automatic annotation (unreviewed entries).

Other members. Genes: efp (FHS03_004704, A0A7W5FWA2)
